# PSORS1C2
Organism: Homo sapiens
Evidence: text mining, prediction, high-throughput screens or automatic expansion of pathway diagrams; not curated as such by hand
Identifier: Q9UIG4
Protein name: Psoriasis susceptibility 1 candidate gene 2 protein

Text-mined or predicted regulation:
- Transcription factors without a cited paper, each regulates transcription of PSORS1C2: JUN [RegNetwork, TRED, DoRothEA confidence D]